One subsystem of Komagataella_pastoris (Yeast-Species-GEMs, models), a genome-scale metabolic model of Komagataella pastoris: 17 reactions and 15 genes.

1. aldehyde dehydrogenase (acetaldehyde, NADP), EC 1.2.1.4
   acetaldehyde + H2O + NADP(+) → acetate + 2 H+ + NADPH  (cytoplasm)
   Genes: PAS_chr3_0987 or PAS_chr4_0043 or PAS_chr2-1_0853
   KEGG R00711; MetaNetX MNXR95750

2. aldehyde dehydrogenase (acetylaldehyde, NAD), EC 1.2.1.5
   acetaldehyde + H2O + NAD → acetate + 2 H+ + NADH  (mitochondrion)
   Genes: PAS_chr3_0987 or PAS_chr4_0043 or PAS_chr2-1_0853
   KEGG R00710; MetaNetX MNXR95749

3. aldehyde dehydrogenase (acetylaldehyde, NADP), EC 1.2.1.5
   acetaldehyde + H2O + NADP(+) → acetate + 2 H+ + NADPH  (mitochondrion)
   Genes: PAS_chr3_0987 or PAS_chr4_0043 or PAS_chr2-1_0853
   KEGG R00711; MetaNetX MNXR95750

4. aldehyde dehydrogenase (indole-3-acetaldehyde, NAD), EC 1.2.1.5
   H2O + indol-3-ylacetaldehyde + NAD → 2 H+ + indole-3-acetate + NADH  (mitochondrion)
   Genes: PAS_chr3_0987 or PAS_chr4_0043 or PAS_chr2-1_0853
   KEGG R02678; MetaNetX MNXR95744

5. aldehyde dehydrogenase (indole-3-acetaldehyde, NADP), EC 1.2.1.4
   H2O + indol-3-ylacetaldehyde + NADP(+) → 2 H+ + indole-3-acetate + NADPH  (cytoplasm)
   Genes: PAS_chr3_0987 or PAS_chr4_0043 or PAS_chr2-1_0853
   MetaNetX MNXR95746

6. aldehyde dehydrogenase (indole-3-acetaldehyde, NADP), EC 1.2.1.5
   H2O + indol-3-ylacetaldehyde + NADP(+) → 2 H+ + indole-3-acetate + NADPH  (mitochondrion)
   Genes: PAS_chr3_0987 or PAS_chr4_0043 or PAS_chr2-1_0853
   MetaNetX MNXR95746

7. aldehyde dehydrogenase (phenylacetaldehyde, NAD), EC 1.2.1.3
   H2O + NAD + phenylacetaldehyde → 2 H+ + NADH + phenylacetic acid  (cytoplasm)
   Genes: PAS_chr2-1_0453
   KEGG R02536; MetaNetX MNXR95743

8. Aminobutyraldehyde dehydrogenase, EC 1.2.1.5
   4-aminobutanal + H2O + NAD → gamma-aminobutyrate + 2 H+ + NADH  (mitochondrion)
   Genes: PAS_chr3_0987 or PAS_chr4_0043 or PAS_chr2-1_0853
   KEGG R02549; MetaNetX MNXR95191

9. poylamine oxidase, EC 1.5.3.17
   H2O + N(1)-acetylspermine + oxygen → 3-aminopropanal + hydrogen peroxide + N(1)-acetylspermidine  (cytoplasm)
   Genes: PAS_chr3_0922
   MetaNetX MNXR103058

10. aldehyde dehydrogenase (3-aminopropanal, NAD), EC 1.2.1.3
   3-aminopropanal + H2O + NAD → beta-alanine + 2 H+ + NADH  (cytoplasm)
   Genes: PAS_chr1-4_0064 or PAS_chr2-1_0453
   MetaNetX MNXR95748

11. pantothenate synthase, EC 6.3.2.1
   (R)-pantoate + ATP + beta-alanine → (R)-pantothenate + AMP + diphosphate + H+  (cytoplasm)
   Genes: PAS_chr1-4_0198 or PAS_chr1-4_0592 or PAS_chr1-4_0118 or PAS_chr1-4_0661 or PAS_chr3_0496
   KEGG R02473; MetaNetX MNXR102345

12. polyamine oxidase, EC 1.5.3.17
   H2O + N(1)-acetylspermidine + oxygen → 3-aminopropanal + hydrogen peroxide + N-acetylputrescine  (cytoplasm)
   Genes: PAS_chr3_0922
   MetaNetX MNXR103057

13. poylamine oxidase, EC 1.5.3.17
   H2O + oxygen + spermine → 3-aminopropanal + hydrogen peroxide + spermidine  (cytoplasm)
   Genes: PAS_chr3_0922
   MetaNetX MNXR103059

14. spermidine synthase, EC 2.5.1.16
   putrescine + S-adenosylmethioninamine → 5'-S-methyl-5'-thioadenosine + H+ + spermidine  (cytoplasm)
   Genes: PAS_chr2-1_0885
   KEGG R01920; MetaNetX MNXR95860

15. acetaldehyde dehydrogenase, EC 1.2.1.3
   acetaldehyde + H2O + NAD → acetate + H+ + NADH  (cytoplasm)
   Genes: PAS_chr3_0987 or PAS_chr2-1_0453 or PAS_chr4_0043 or PAS_chr2-1_0853 or PAS_chr1-4_0064
   KEGG R00711; MetaNetX MNXR95750

16. 4-aminobutyrate transaminase, EC 2.6.1.19
   2-oxoglutarate + gamma-aminobutyrate → L-glutamate + succinic semialdehyde  (cytoplasm)
   Genes: PAS_chr4_0677 or PAS_chr2-1_0107
   KEGG R01648; MetaNetX MNXR95186

17. glutamate decarboxylase, EC 4.1.1.15
   H+ + L-glutamate → carbon dioxide + gamma-aminobutyrate  (cytoplasm)
   Genes: PAS_chr3_0965
   KEGG R00261; MetaNetX MNXR95942

Genes: PAS_chr4_0677, PAS_chr2-1_0107, PAS_chr1-4_0064, PAS_chr2-1_0453, PAS_chr3_0987, PAS_chr4_0043, PAS_chr2-1_0853, PAS_chr3_0965, PAS_chr1-4_0198, PAS_chr1-4_0592, PAS_chr1-4_0118, PAS_chr1-4_0661, PAS_chr3_0496, PAS_chr3_0922, PAS_chr2-1_0885

Subsystem: beta-Alanine metabolism